# Ovarian steroidogenesis - Bos taurus (cow)
KEGG pathway bta04913
Organism: Bos taurus (cow) (Eukaryotes > Animals > Mammals > Artiodactyla)
Projected from a reference pathway through KEGG orthologs, so not all of it need apply to this organism.
Class: Organismal Systems > Endocrine system

The ovarian steroids, 17-beta estradiol (E2) and progesterone (P4), are critical for normal uterine function, establishment and maintenance of pregnancy, and mammary gland development. Furthermore, the local effects that are essential for normal ovarian physiology are dependent on the endocrine, paracrine, and autocrine actions of E2, P4, and androgens. In most mammals (including humans and mice), ovarian steroidogenesis occurs according to the two-cell/two-gonadotropin theory. This theory describes how granulosa and theca cells work together to make the ovarian steroids. Theca cells respond to LH signaling by increasing the expression of enzymes necessary for the conversion of cholesterol to androgens, such as androstenedione (A) and testosterone (T). Granulosa cells respond to FSH signaling by increasing the expression of enzymes necessary for the conversion of theca-derived androgens into estrogens (E2 and estrone).

[Interactions and regulation (reference wiring, genes placed by orthology)]
  CGA/LHB activates LHCGR.
  LHCGR activates GNAS.
  GNAS activates ADCY1 group (ADCY1, ADCY2, ADCY3, ADCY4, ADCY5, ADCY6, ADCY7, ADCY8, ADCY9) and PLA2G4B group (PLA2G4B, PLA2G4F, PLA2G4A, PLA2G4E, PLA2G4D).
  ADCY1 group activates 3',5'-Cyclic AMP.
  3',5'-Cyclic AMP activates PRKACA/PRKACB/PRKX, PLA2G4B group and ACOT2 group (ACOT2, ACOT4, 512541 [ACOT1_2_4], 785383 [ACOT1_2_4]).
  PRKACA/PRKACB/PRKX indirectly induces expression of STAR, CYP17A1/112444495 [CYP17A]/132342070 [CYP17A] and HSD3B1.
  INS activates INSR.
  IGF1 activates IGF1R.
  CGA/FSHB/787432 [FSHB] activates FSHR.
  FSHR activates GNAS.
  PRKACA/PRKACB/PRKX indirectly induces expression of CYP19A1, HSD17B2 group (HSD17B2, AKR1C4, AKR1C3, 20ALPHA-HSD, 112441538 [AKR1C3], 112449293 [AKR1C3], 132342088 [AKR1C3], 132342107 [AKR1C3], 506594 [AKR1C3], 527068 [AKR1C3], 538060 [AKR1C3], 782884 [AKR1C3]) and HSD17B1/HSD17B7.

[Genes]
  HSD17B1 (353107): 17-beta-hydroxysteroid dehydrogenase type 1 [K00044; EC 1.1.1.62]
  HSD3B1 (281824): 3 beta-hydroxysteroid dehydrogenase/Delta 5-->4-isomerase [K00070; EC 1.1.1.145, 5.3.3.1]
  ALOX5 (404074): polyunsaturated fatty acid 5-lipoxygenase [K00461; EC 1.13.11.34]
  CYP11A1 (338048): cholesterol side-chain cleavage enzyme, mitochondrial precursor [K00498; EC 1.14.15.6]
  112444495: steroid 17-alpha-hydroxylase/17,20 lyase [K00512; EC 1.14.14.19, 1.14.14.32]
  132342070: steroid 17-alpha-hydroxylase/17,20 lyase isoform X2 [K00512; EC 1.14.14.19, 1.14.14.32]
  CYP17A1 (281739): steroid 17-alpha-hydroxylase/17,20 lyase precursor [K00512; EC 1.14.14.19, 1.14.14.32]
  ACOT2 (511033): acyl-coenzyme A thioesterase 2, mitochondrial [K01068; EC 3.1.2.2]
  ACOT4 (511431): acyl-CoA thioesterase 4 [K01068; EC 3.1.2.2]
  512541: peroxisomal succinyl-coenzyme A thioesterase [K01068; EC 3.1.2.2]
  785383: acyl-coenzyme A thioesterase 1 [K01068; EC 3.1.2.2]
  20ALPHA-HSD (100139386): placental and ovary 20alpha hydroxysteroid dehydrogenase protein [K04119; EC 1.1.1.51, 1.1.1.188, 1.1.1.213, 1.1.1.357]
  112441538: dihydrodiol dehydrogenase 3-like [K04119; EC 1.1.1.51, 1.1.1.188, 1.1.1.213, 1.1.1.357]
  112449293: dihydrodiol dehydrogenase 3-like isoform X3 [K04119; EC 1.1.1.51, 1.1.1.188, 1.1.1.213, 1.1.1.357]
  132342088: prostaglandin F synthase 1-like [K04119; EC 1.1.1.51, 1.1.1.188, 1.1.1.213, 1.1.1.357]
  132342107: dihydrodiol dehydrogenase 3-like [K04119; EC 1.1.1.51, 1.1.1.188, 1.1.1.213, 1.1.1.357]
  AKR1C4 (282138): dihydrodiol dehydrogenase 3 [K04119; EC 1.1.1.51, 1.1.1.188, 1.1.1.213, 1.1.1.357]
  506594: prostaglandin F synthase 1 [K04119; EC 1.1.1.51, 1.1.1.188, 1.1.1.213, 1.1.1.357]
  527068: aldo-keto reductase family 1 member C3 -like [K04119; EC 1.1.1.51, 1.1.1.188, 1.1.1.213, 1.1.1.357]
  538060: aldo-keto reductase family 1, member C1-like [K04119; EC 1.1.1.51, 1.1.1.188, 1.1.1.213, 1.1.1.357]
  AKR1C3 (617917): aldo-keto reductase family 1, member C3 (3-alpha hydroxysteroid dehydrogenase, type II) [K04119; EC 1.1.1.51, 1.1.1.188, 1.1.1.213, 1.1.1.357]
  782884: dihydrodiol dehydrogenase 3 [K04119; EC 1.1.1.51, 1.1.1.188, 1.1.1.213, 1.1.1.357]
  FSHR (281172): follicle-stimulating hormone receptor precursor [K04247]
  LHCGR (281900): lutropin-choriogonadotropic hormone receptor precursor [K04248]
  PRKACA (282322): cAMP-dependent protein kinase catalytic subunit alpha [K04345; EC 2.7.11.11]
  PRKACB (282323): cAMP-dependent protein kinase catalytic subunit beta [K04345; EC 2.7.11.11]
  PRKX (505773): protein kinase, X-linked [K04345; EC 2.7.11.11]
  INS (280829): insulin preproprotein [K04526]
  INSR (408017): insulin receptor isoform X1 [K04527; EC 2.7.10.1]
  GNAS (281793): SCG6 (secretogranin VI) isoform SCG6 precursor [K04632]
  IGF1R (281848): insulin-like growth factor 1 receptor precursor [K05087; EC 2.7.10.1]
  FSHB (281171): follitropin subunit beta precursor [K05250]
  787432: follitropin subunit beta [K05250]
  IGF1 (281239): insulin-like growth factor I preproprotein [K05459]
  BMP15 (353351): bone morphogenetic protein 15 precursor [K05498]
  CYP1A1 (282870): cytochrome P450 1A1 [K07408; EC 1.14.14.1]
  CYP1B1 (511470): cytochrome P450 1B1 [K07410; EC 1.14.14.1]
  107132327: cytochrome P450 2J2 [K07418; EC 1.14.14.1, 1.14.14.73, 1.14.14.74, 1.14.14.75]
  CYP2J30 (510406): cytochrome P450 2J2 isoform X1 [K07418; EC 1.14.14.1, 1.14.14.73, 1.14.14.74, 1.14.14.75]
  511936: cytochrome P450 2J2 [K07418; EC 1.14.14.1, 1.14.14.73, 1.14.14.74, 1.14.14.75]
  521656: cytochrome P450, family 2, subfamily J [K07418; EC 1.14.14.1, 1.14.14.73, 1.14.14.74, 1.14.14.75]
  530929: cytochrome P450 2J2 isoform X1 [K07418; EC 1.14.14.1, 1.14.14.73, 1.14.14.74, 1.14.14.75]
  CYP19A1 (281740): aromatase [K07434; EC 1.14.14.14]
  ADCY1 (281601): adenylate cyclase type 1 [K08041; EC 4.6.1.1]
  ADCY2 (510708): adenylate cyclase type 2 [K08042; EC 4.6.1.1]
  ADCY3 (535603): adenylate cyclase type 3 [K08043; EC 4.6.1.1]
  ADCY4 (788151): adenylate cyclase type 4 [K08044; EC 4.6.1.1]
  ADCY5 (505740): adenylate cyclase type 5 [K08045; EC 4.6.1.1]
  ADCY6 (509936): adenylate cyclase type 6 [K08046; EC 4.6.1.1]
  ADCY7 (281603): adenylate cyclase type 7 [K08047; EC 4.6.1.1]
  ADCY8 (535017): adenylate cyclase type 8 [K08048; EC 4.6.1.1]
  ADCY9 (525482): adenylate cyclase type 9 [K08049; EC 4.6.1.1]
  LHB (280839): lutropin subunit beta precursor [K08521]
  CGA (280749): glycoprotein hormones alpha chain precursor [K08522]
  PTGS2 (282023): prostaglandin G/H synthase 2 precursor [K11987; EC 1.14.99.1]
  LDLR (281276): low-density lipoprotein receptor precursor [K12473]
  HSD17B2 (515710): 17-beta-hydroxysteroid dehydrogenase type 2 [K13368; EC 1.1.1.62, 1.1.1.239]
  HSD17B7 (505212): 3-keto-steroid reductase/17-beta-hydroxysteroid dehydrogenase 7 [K13373; EC 1.1.1.62, 1.1.1.270]
  SCARB1 (282346): scavenger receptor class B member 1 [K13885]
  PLA2G4B (505485): cytosolic phospholipase A2 beta [K16342; EC 3.1.1.4]
  PLA2G4F (522866): cytosolic phospholipase A2 zeta [K16342; EC 3.1.1.4]
  PLA2G4A (525072): cytosolic phospholipase A2 [K16342; EC 3.1.1.4]
  PLA2G4E (526364): cytosolic phospholipase A2 epsilon isoform X1 [K16342; EC 3.1.1.4]
  PLA2G4D (531209): cytosolic phospholipase A2 delta [K16342; EC 3.1.1.4]
  BMP6 (617566): bone morphogenetic protein 6 isoform X1 [K16620]
  STAR (281507): steroidogenic acute regulatory protein, mitochondrial precursor [K16931]
